Organism: Thermotoga petrophila RKU-1. Proteins placed by automatic annotation (unreviewed entries).

Other members. Genes: Tpet_1032 (A5ILH7), Tpet_1196 (A5ILY7)

Pathway: purine nucleoside salvage (purine metabolism) in Thermotoga petrophila RKU-1.
